Biosynthesis of various alkaloids - Vreelandella sulfidaeris
KEGG pathway hsr00996
Organism: Vreelandella sulfidaeris (Prokaryotes > Bacteria > other Gammaproteobacteria > Vreelandella)
The steps and any description are KEGG's general ones. This genome's genes are matched to them by orthology.
Class: Metabolism > Biosynthesis of other secondary metabolites

Reactions
* Feruloyl-CoA => 4-Hydroxy-3-methoxyphenyl-beta-hydroxypropanoyl-CoA. Feruloyl-CoA + H2O <=> 4-Hydroxy-3-methoxyphenyl-beta-hydroxypropanoyl-CoA (R05772, EC 4.1.2.61). Catalysed by feruloyl-CoA hydratase/lyase: HSBAA_65020.
* 4-Hydroxy-3-methoxyphenyl-beta-hydroxypropanoyl-CoA <=> 4-Hydroxy-3-methoxy-benzaldehyde + Acetyl-CoA (R05773, EC 4.1.2.61). Catalysed by feruloyl-CoA hydratase/lyase: HSBAA_65020.
